Pathway: Novobiocin biosynthesis - Streptococcus gordonii
KEGG pathway sgo00401
Organism: Streptococcus gordonii (Prokaryotes > Bacteria > Bacilli > Streptococcus)
The steps and any description are KEGG's general ones. This genome's genes are matched to them by orthology.
Class: Metabolism > Biosynthesis of other secondary metabolites

Reactions
* L-Tyrosine <=> 3-(4-Hydroxyphenyl)pyruvate. L-Tyrosine + 2-Oxoglutarate <=> 3-(4-Hydroxyphenyl)pyruvate + L-Glutamate (R00734, EC 2.6.1.9). Catalysed by histidinol-phosphate aminotransferase: hisC (SGO_1411).
* Prephenate => 3-(4-Hydroxyphenyl)pyruvate. Prephenate + NAD+ <=> 3-(4-Hydroxyphenyl)pyruvate + CO2 + NADH + H+ (R01728, EC 1.3.1.12). Catalysed by prephenate dehydrogenase: SGO_1371.
